A KEGG organism pathway
Organism: Shewanella psychropiezotolerans (Prokaryotes > Bacteria > other Gammaproteobacteria > Shewanella)
The steps and any description are KEGG's general ones. This genome's genes are matched to them by orthology.
Only part of this genome's gene assignments is listed here.

Interactions and regulation (reference wiring, genes placed by orthology)
* C18G peptide activates FM037_11380 [phoQ]/FM037_20485 [phoQ].
* Polymyxin B (INN)/Colistin (INN) activates FM037_07210 [parS].
* FM037_00815 [acrB] binds tolC/FM037_01970 [tolC].
* lpxA activates KDO2-lipid A.

Genes
* lpxA (FM037_20120): acyl-ACP--UDP-N-acetylglucosamine O-acyltransferase [K00677; EC 2.3.1.129]
* FM037_03655: AMIN domain-containing protein [K01448; EC 3.5.1.28]
* FM037_11060: thiol:disulfide interchange protein DsbA\/DsbL [K03673; EC 1.8.4.15]
* FM037_25945: thiol:disulfide interchange protein DsbA\/DsbL [K03673; EC 1.8.4.15]
* FM037_15240: phosphoethanolamine--lipid A transferase [K03760; EC 2.7.8.43]
* FM037_05465: peptidylprolyl isomerase [K03767; EC 5.2.1.8]
* FM037_06495: peptidyl-prolyl cis-trans isomerase [K03767; EC 5.2.1.8]
* FM037_11380: sensor histidine kinase [K07637; EC 2.7.13.3]
* FM037_20485: GHKL domain-containing protein [K07637; EC 2.7.13.3]
* FM037_01455: HAMP domain-containing protein [K07640; EC 2.7.13.3]
* FM037_01970: TolC family protein [K12340]
* tolC (FM037_03525): outer membrane channel protein TolC [K12340]
* FM037_07210: two-component sensor histidine kinase [K18072; EC 2.7.13.3]
* FM037_00815: efflux RND transporter permease subunit [K18138]
* FM037_22180: L,D-transpeptidase family protein [K19236]

This pathway is Cationic antimicrobial peptide (CAMP) resistance - Shewanella psychropiezotolerans.
KEGG pathway spsh01503
Class: Human Diseases > Drug resistance: antimicrobial
